# Carbohydrate metabolism > nucleotide sugar biosynthesis > nucleotide rhamnose biosynthesis > UDP-L-rhamnose synthase (RHM)

Organism: Amborella trichopoda
Source: MapMan bin assignment (PLAZA 5.0)

Genes assigned to this bin (1):
- ATR0580G148

Identifier: 3.13.6.1
Parent bin: Carbohydrate metabolism > nucleotide sugar biosynthesis > nucleotide rhamnose biosynthesis
